Tetrahydrofolate biosynthesis in Arachidicoccus ginsenosidivorans

Class: Cofactor biosynthesis. Proteins placed by automatic annotation (unreviewed entries).

Sub-pathway: 5,6,7,8-tetrahydrofolate from 7,8-dihydrofolate
Step 1 of 1: dihydrofolate reductase (EC 1.5.1.3). Genes: FSB73_11490 (A0A5B8VTM6)
  (6S)-5,6,7,8-tetrahydrofolate + NADP(+) = 7,8-dihydrofolate + NADPH + H(+) [RHEA:15009]

Not placed at a step:
Other members. Genes: folK (FSB73_11135, A0A5B8VMG0)
